Homologous recombination - Pandoraea faecigallinarum
KEGG pathway pfg03440
Organism: Pandoraea faecigallinarum (Prokaryotes > Bacteria > Betaproteobacteria > Pandoraea)
Genes are placed on KEGG's reference pathway by orthology. The organism may not use every step.
Class: Genetic Information Processing > Replication and repair

Homologous recombination (HR) is essential for the accurate repair of DNA double-strand breaks (DSBs), potentially lethal lesions. HR takes place in the late S-G2 phase of the cell cycle and involves the generation of a single-stranded region of DNA, followed by strand invasion, formation of a Holliday junction, DNA synthesis using the intact strand as a template, branch migration and resolution. It is investigated that RecA/Rad51 family proteins play a central role. The breast cancer susceptibility protein Brca2 and the RecQ helicase BLM (Bloom syndrome mutated) are tumor suppressors that maintain genome integrity, at least in part, through HR.

Genes
AB870_19585: single-stranded-DNA-specific exonuclease RecJ [K07462; EC 3.1.-.-]
AB870_14370: single-stranded DNA-binding protein [K03111]
AB870_07045: DNA repair protein RecO [K03584]
AB870_20285: recombination protein RecR [K06187]
AB870_07810: recombinase RecA [K03553]
AB870_02950: DNA polymerase I [K02335; EC 2.7.7.7]
AB870_14605: Holliday junction DNA helicase RuvA [K03550]
AB870_15540: Holliday junction DNA helicase RuvB [K03551; EC 5.6.2.4]
AB870_15545: crossover junction endodeoxyribonuclease RuvC [K01159; EC 3.1.21.10]
AB870_15815: ATP-dependent DNA helicase RecG [K03655; EC 5.6.2.4]
AB870_05970: exodeoxyribonuclease V subunit beta [K03582; EC 3.1.11.5]
AB870_05975: exodeoxyribonuclease V subunit gamma [K03583; EC 3.1.11.5]
AB870_05965: exodeoxyribonuclease V subunit alpha [K03581; EC 3.1.11.5]
AB870_05890: DNA polymerase III subunit alpha [K02337; EC 2.7.7.7]
AB870_11505: DNA polymerase III subunit beta [K02338; EC 2.7.7.7]
AB870_20275: DNA polymerase III, subunit gamma and tau [K02343; EC 2.7.7.7]
AB870_08150: DNA polymerase III subunit delta [K02340; EC 2.7.7.7]
AB870_00690: DNA polymerase III subunit delta' [K02341; EC 2.7.7.7]
AB870_03470: DNA polymerase III subunit epsilon [K02342; EC 2.7.7.7]
AB870_05295: ethanolamine utilization protein [K02342; EC 2.7.7.7]
AB870_17265: DNA polymerase III subunit chi [K02339; EC 2.7.7.7]
AB870_10635: primosomal protein N' [K04066; EC 5.6.2.4]
AB870_21190: primosomal replication protein N [K02686]
